Pathway: Pyruvate metabolism - Eremothecium gossypii
KEGG pathway ago00620
Organism: Eremothecium gossypii (Eukaryotes > Fungi > Ascomycetes > Saccharomycetes)
The steps and any description are KEGG's general ones. This genome's genes are matched to them by orthology.
Class: Metabolism > Carbohydrate metabolism

Pyruvate oxidation, pyruvate => acetyl-CoA (module M00307, complete in this genome):
1) Pyruvate + Thiamin diphosphate => 2-(alpha-Hydroxyethyl)thiamine diphosphate. Pyruvate + Thiamin diphosphate <=> 2-(alpha-Hydroxyethyl)thiamine diphosphate + CO2 (R00014, EC 1.2.4.1). Catalysed by pyruvate dehydrogenase E1 component subunit alpha: AGOS_AGR103W; pyruvate dehydrogenase E1 component subunit beta: AGOS_AAR167C.
2) 2-(alpha-Hydroxyethyl)thiamine diphosphate + Enzyme N6-(lipoyl)lysine <=> [Dihydrolipoyllysine-residue acetyltransferase] S-acetyldihydrolipoyllysine + Thiamin diphosphate (R03270, EC 1.2.4.1). Catalysed by pyruvate dehydrogenase E1 component subunit alpha: AGOS_AGR103W; pyruvate dehydrogenase E1 component subunit beta: AGOS_AAR167C.
3) [Dihydrolipoyllysine-residue acetyltransferase] S-acetyldihydrolipoyllysine <=> Acetyl-CoA + Enzyme N6-(dihydrolipoyl)lysine. Acetyl-CoA + Enzyme N6-(dihydrolipoyl)lysine <=> CoA + [Dihydrolipoyllysine-residue acetyltransferase] S-acetyldihydrolipoyllysine (R02569, EC 2.3.1.12). Catalysed by pyruvate dehydrogenase E2 component (dihydrolipoyllysine-residue acetyltransferase): AGOS_AER364W.
* Alternative to steps 1-3: Pyruvate => Acetyl-CoA. Pyruvate + CoA + NAD+ <=> Acetyl-CoA + CO2 + NADH + H+ (R00209, EC 1.2.1.104). Catalysed by pyruvate dehydrogenase E1 component subunit alpha: AGOS_AGR103W; pyruvate dehydrogenase E1 component subunit beta: AGOS_AAR167C; dihydrolipoyl dehydrogenase: AGOS_AFR512W; pyruvate dehydrogenase E2 component (dihydrolipoyllysine-residue acetyltransferase): AGOS_AER364W.
4) Enzyme N6-(dihydrolipoyl)lysine <=> Enzyme N6-(lipoyl)lysine. Enzyme N6-(dihydrolipoyl)lysine + NAD+ <=> Enzyme N6-(lipoyl)lysine + NADH + H+ (R07618, EC 1.8.1.4). Catalysed by dihydrolipoyl dehydrogenase: AGOS_AFR512W.

Further reactions:
* Oxaloacetate <=> (S)-Malate. (S)-Malate + NAD+ <=> Oxaloacetate + NADH + H+ (R00342, EC 1.1.1.37). Catalysed by malate dehydrogenase: AGOS_ADR252W, AGOS_ADL164C, AGOS_ADR152C.
* Phosphoenolpyruvate => Pyruvate. ATP + Pyruvate <=> ADP + Phosphoenolpyruvate (R00200, EC 2.7.1.40). Catalysed by pyruvate kinase: AGOS_ADR368W.
* Acetyl-CoA => Acetate. Acetyl-CoA + H2O <=> CoA + Acetate (R00227, EC 3.1.2.1). Catalysed by acetyl-CoA hydrolase: AGOS_AFR020W.
* Acetate <=> Acetyl adenylate. ATP + Acetate <=> Diphosphate + Acetyl adenylate (R00316, EC 6.2.1.1). Catalysed by acetyl-CoA synthetase: AGOS_ADR408W, AGOS_AGL148C.
* Acetyl adenylate <=> Acetyl-CoA. Acetyl adenylate + CoA <=> AMP + Acetyl-CoA (R00236, EC 6.2.1.1). Catalysed by acetyl-CoA synthetase: AGOS_ADR408W, AGOS_AGL148C.
* Acetyl-CoA => Acetoacetyl-CoA. 2 Acetyl-CoA <=> CoA + Acetoacetyl-CoA (R00238, EC 2.3.1.9). Catalysed by acetyl-CoA C-acetyltransferase: AGOS_ADR165C.
* Acetyl-CoA => (R)-2-Hydroxybutane-1,2,4-tricarboxylate. Acetyl-CoA + H2O + 2-Oxoglutarate <=> (R)-2-Hydroxybutane-1,2,4-tricarboxylate + CoA (R00271, EC 2.3.3.14). Catalysed by homocitrate synthase: AGOS_ADR107W.
* Acetyl-CoA => (S)-Malate. (S)-Malate + CoA <=> Acetyl-CoA + H2O + Glyoxylate (R00472, EC 2.3.3.9). Catalysed by malate synthase: AGOS_ACR268C.
* (S)-Malate <=> Pyruvate. (S)-Malate + NAD+ <=> Pyruvate + CO2 + NADH + H+ (R00214, EC 1.1.1.38). Catalysed by malate dehydrogenase (oxaloacetate-decarboxylating): AGOS_AGL068W.
* Pyruvate => Oxaloacetate. ATP + Pyruvate + HCO3- <=> ADP + Orthophosphate + Oxaloacetate (R00344, EC 6.4.1.1). Catalysed by pyruvate carboxylase: AGOS_AAR162C.
* Acetyl-CoA => Malonyl-CoA. ATP + Acetyl-CoA + HCO3- <=> ADP + Orthophosphate + Malonyl-CoA (R00742, EC 6.4.1.2). Catalysed by acetyl-CoA carboxylase / biotin carboxylase 1: AGOS_AAR071W.
* Acetyl-CoA => alpha-Isopropylmalate. alpha-Isopropylmalate + CoA <=> Acetyl-CoA + 3-Methyl-2-oxobutanoic acid + H2O (R01213, EC 2.3.3.13). Catalysed by 2-isopropylmalate synthase: AGOS_ADL015C, AGOS_AFL229W.
* (R)-Lactate => Pyruvate. (R)-Lactate + 2 Ferricytochrome c <=> Pyruvate + 2 Ferrocytochrome c + 2 H+ (R00197, EC 1.1.2.4). Catalysed by D-lactate dehydrogenase (cytochrome): AGOS_AER321W.
* Pyruvate => (R)-Lactate. Pyruvate + (R)-2-Hydroxyglutarate <=> (R)-Lactate + 2-Oxoglutarate (R11593, EC 1.1.99.40). Catalysed by (R)-2-hydroxyglutarate---pyruvate transhydrogenase: AGOS_ACL021C.
* Oxaloacetate <=> Phosphoenolpyruvate. ATP + Oxaloacetate <=> ADP + Phosphoenolpyruvate + CO2 (R00341, EC 4.1.1.49). Catalysed by phosphoenolpyruvate carboxykinase (ATP): AGOS_AFR292W.
* Phosphoenolpyruvate => Pyruvate. Nucleoside triphosphate + Pyruvate <=> NDP + Phosphoenolpyruvate (R02320, EC 2.7.1.40). Catalysed by pyruvate kinase: AGOS_ADR368W.
* (S)-Malate <=> Fumarate. (S)-Malate <=> Fumarate + H2O (R01082, EC 4.2.1.2). Catalysed by fumarate hydratase, class II: AGOS_ACR013C.
* Acetaldehyde <=> Acetate. Acetaldehyde + NAD+ + H2O <=> Acetate + NADH + H+ (R00710, EC 1.2.1.3). Catalysed by aldehyde dehydrogenase (NAD+): AGOS_ADR417W, AGOS_ACL044W, AGOS_AFL201W.
* Ethanol <=> Acetaldehyde. Ethanol + NAD+ <=> Acetaldehyde + NADH + H+ (R00754, EC 1.1.1.1). Catalysed by S-(hydroxymethyl)glutathione dehydrogenase / alcohol dehydrogenase: AGOS_ACL148C; alcohol dehydrogenase, propanol-preferring: AGOS_ABL033C, AGOS_AER032W, AGOS_AAR084W.
* (R)-S-Lactoylglutathione => (R)-Lactate. (R)-S-Lactoylglutathione + H2O <=> Glutathione + (R)-Lactate (R01736, EC 3.1.2.6). Catalysed by hydroxyacylglutathione hydrolase: AGOS_ACR084C.
* (R)-S-Lactoylglutathione <=> Methylglyoxal. (R)-S-Lactoylglutathione <=> Glutathione + Methylglyoxal (R02530, EC 4.4.1.5). Catalysed by lactoylglutathione lyase: AGOS_ADR286C.

Modules complete in this genome:
* Pyruvate oxidation, pyruvate => acetyl-CoA (M00307)
